Organism: Weissella diestrammenae. Proteins placed by automatic annotation (unreviewed entries).

Sub-pathway: L-seryl-tRNA(Sec) from L-serine and tRNA(Sec)
Step 1 of 1: serine--tRNA ligase (EC 6.1.1.11). Genes: serS (H9L19_02880, A0A7G9T6U7)
  tRNA(Ser) + L-serine + ATP = L-seryl-tRNA(Ser) + AMP + diphosphate + H(+) [RHEA:12292]
  tRNA(Sec) + L-serine + ATP = L-seryl-tRNA(Sec) + AMP + diphosphate + H(+) [RHEA:42580]

Pathway: selenocysteinyl-tRNA(Sec) biosynthesis (aminoacyl-trna biosynthesis) in Weissella diestrammenae.
